Organism: Chenopodium quinoa
Source: MapMan bin assignment (MapMan store resource 546)

Genes assigned to this bin (2):
- aur62006982-ra
- aur62000629-ra

MapMan bin: Chromatin organisation > nucleosome remodeling > other chromatin remodeling activities > Rad54-like group > chromatin remodeling factor (ATRX)
Identifier: 12.4.8.1.2
Parent bin: Chromatin organisation > nucleosome remodeling > other chromatin remodeling activities > Rad54-like group
